A KEGG organism pathway
Organism: Frischella perrara (Prokaryotes > Bacteria > other Gammaproteobacteria > Frischella)
Projected from a reference pathway through KEGG orthologs, so not all of it need apply to this organism.

Reactions:
* Lactoyl-CoA => (S)-Lactate. Lactoyl-CoA + Acetate <=> (S)-Lactate + Acetyl-CoA (R05508, EC 2.8.3.1). Catalysed by propionate CoA-transferase: FPB0191_01056.
* Acrylamide => Acrylic acid. Acrylic acid + Ammonia <=> Acrylamide + H2O (R05551, EC 3.5.1.4). Catalysed by amidase: FPB0191_00586.
* 2-Phenylacetamide => Phenylacetic acid. 2-Phenylacetamide + H2O <=> Phenylacetic acid + Ammonia (R02540, EC 3.5.1.4). Catalysed by amidase: FPB0191_00586.

Name of this pathway: Styrene degradation - Frischella perrara
KEGG pathway fpp00643
Class: Metabolism > Xenobiotics biodegradation and metabolism
